Pathway: Carbapenem biosynthesis - Corynebacterium testudinoris
KEGG pathway cted00332
Organism: Corynebacterium testudinoris (Prokaryotes > Bacteria > Actinomycetota > Corynebacterium)
Genes are placed on KEGG's reference pathway by orthology. The organism may not use every step.
Class: Metabolism > Biosynthesis of other secondary metabolites

[Reactions]
L-Glutamate => L-Glutamyl 5-phosphate. ATP + L-Glutamate <=> ADP + L-Glutamyl 5-phosphate (R00239, EC 2.7.2.11). Catalysed by glutamate 5-kinase: proB (CTEST_09880).
L-Glutamyl 5-phosphate => L-Glutamate 5-semialdehyde. L-Glutamate 5-semialdehyde + Orthophosphate + NADP+ <=> L-Glutamyl 5-phosphate + NADPH + H+ (R03313, EC 1.2.1.41). Catalysed by glutamate-5-semialdehyde dehydrogenase: proA (CTEST_09870).
